Glutathione biosynthesis in Aquabacter spiritensis

Class: Sulfur metabolism. Proteins placed by automatic annotation (unreviewed entries).

Sub-pathway: glutathione from L-cysteine and L-glutamate
Step 2 of 2: glutathione synthase (EC 6.3.2.3). Genes: gshB (EDC64_105114, A0A4R3LWY8)
  gamma-L-glutamyl-L-cysteine + glycine + ATP = glutathione + ADP + phosphate + H(+) [RHEA:13557]
